Peptidoglycan biosynthesis in Vagococcus carniphilus

Class: Cell wall biogenesis. Proteins placed by automatic annotation (unreviewed entries).

Member: D-alanine--D-alanine ligase (EC 6.3.2.4). Genes: ddl (CBF28_14190, A0A430APP7), ddl (CBF28_12430, A0A430ATJ9), ddl (CBF28_07150, A0A430B3E2)
  2 D-alanine + ATP = D-alanyl-D-alanine + ADP + phosphate + H(+) [RHEA:11224]
Member: UDP-N-acetylmuramate dehydrogenase (EC 1.3.1.98). Genes: murB (CBF28_09085, A0A430B088)
  UDP-N-acetyl-alpha-D-muramate + NADP(+) = UDP-N-acetyl-3-O-(1-carboxyvinyl)-alpha-D-glucosamine + NADPH + H(+) [RHEA:12248]
Member: glutamate racemase (EC 5.1.1.3). Genes: murI (CBF28_09920, A0A430AYM8)
  L-glutamate = D-glutamate [RHEA:12813]
Member: UDP-N-acetylmuramoyl-L-alanine--D-glutamate ligase (EC 6.3.2.9). Genes: murD (CBF28_01345, A0A430B954)
  UDP-N-acetyl-alpha-D-muramoyl-L-alanine + D-glutamate + ATP = UDP-N-acetyl-alpha-D-muramoyl-L-alanyl-D-glutamate + ADP + phosphate + H(+) [RHEA:16429]
Member: UDP-N-acetylmuramoyl-L-alanyl-D-glutamate--L-lysine ligase (EC 6.3.2.7). Genes: murE (CBF28_06945, A0A430B584)
  UDP-N-acetyl-alpha-D-muramoyl-L-alanyl-D-glutamate + L-lysine + ATP = UDP-N-acetyl-alpha-D-muramoyl-L-alanyl-gamma-D-glutamyl-L-lysine + ADP + phosphate + H(+) [RHEA:17969]
Member: UDP-N-acetylglucosamine 1-carboxyvinyltransferase (EC 2.5.1.7). Genes: murA (CBF28_08290, A0A430B1P1), murA (CBF28_08765, A0A430B1Y0)
  phosphoenolpyruvate + UDP-N-acetyl-alpha-D-glucosamine = UDP-N-acetyl-3-O-(1-carboxyvinyl)-alpha-D-glucosamine + phosphate [RHEA:18681]
Member: phospho-N-acetylmuramoyl-pentapeptide-transferase (EC 2.7.8.13). Genes: mraY (CBF28_01350, A0A430B9D8)
  UDP-N-acetyl-alpha-D-muramoyl-L-alanyl-gamma-D-glutamyl-L-lysyl-D-alanyl-D-alanine + di-trans,octa-cis-undecaprenyl phosphate = Mur2Ac(oyl-L-Ala-gamma-D-Glu-L-Lys-D-Ala-D-Ala)-di-trans,octa-cis-undecaprenyl diphosphate + UMP [RHEA:21920]
Member: undecaprenyldiphospho-muramoylpentapeptide beta-N-acetylglucosaminyltransferase (EC 2.4.1.227). Genes: murG (CBF28_01340, A0A430B936)
  Mur2Ac(oyl-L-Ala-gamma-D-Glu-L-Lys-D-Ala-D-Ala)-di-trans,octa-cis-undecaprenyl diphosphate + UDP-N-acetyl-alpha-D-glucosamine = beta-D-GlcNAc-(1->4)-Mur2Ac(oyl-L-Ala-gamma-D-Glu-L-Lys-D-Ala-D-Ala)-di-trans,octa-cis-undecaprenyl diphosphate + UDP + H(+) [RHEA:23192]
Member: UDP-N-acetylmuramate--L-alanine ligase (EC 6.3.2.8). Genes: murC (CBF28_11910, A0A430AUC9)
  UDP-N-acetyl-alpha-D-muramate + L-alanine + ATP = UDP-N-acetyl-alpha-D-muramoyl-L-alanine + ADP + phosphate + H(+) [RHEA:23372]
Member: UDP-N-acetylmuramoyl-tripeptide--D-alanyl-D-alanine ligase (EC 6.3.2.10). Genes: murF (CBF28_07155, A0A430B3F0)
  D-alanyl-D-alanine + UDP-N-acetyl-alpha-D-muramoyl-L-alanyl-gamma-D-glutamyl-meso-2,6-diaminopimelate + ATP = UDP-N-acetyl-alpha-D-muramoyl-L-alanyl-gamma-D-glutamyl-meso-2,6-diaminopimeloyl-D-alanyl-D-alanine + ADP + phosphate + H(+) [RHEA:28374]
  UDP-N-acetyl-alpha-D-muramoyl-L-alanyl-gamma-D-glutamyl-L-lysine + D-alanyl-D-alanine + ATP = UDP-N-acetyl-alpha-D-muramoyl-L-alanyl-gamma-D-glutamyl-L-lysyl-D-alanyl-D-alanine + ADP + phosphate + H(+) [RHEA:16085]
Member: lipid II isoglutaminyl synthase (glutamine-hydrolyzing) (EC 6.3.5.13); glutaminase (EC 3.5.1.2). Genes: gatD (CBF28_11250, A0A430AWG9)
  beta-D-GlcNAc-(1->4)-Mur2Ac(oyl-L-Ala-gamma-D-Glu-L-Lys-D-Ala-D-Ala)-di-trans,octa-cis-undecaprenyl diphosphate + L-glutamine + ATP + H2O = beta-D-GlcNAc-(1->4)-Mur2Ac(oyl-L-Ala-D-isoglutaminyl-L-Lys-D-Ala-D-Ala)-di-trans,octa-cis-undecaprenyl diphosphate + L-glutamate + ADP + phosphate + H(+) [RHEA:57928]
  L-glutamine + H2O = L-glutamate + NH4(+) [RHEA:15889]
Member: lipid II isoglutaminyl synthase (glutamine-hydrolyzing) (EC 6.3.5.13). Genes: murT (CBF28_11255, A0A430AWI4)
  beta-D-GlcNAc-(1->4)-Mur2Ac(oyl-L-Ala-gamma-D-Glu-L-Lys-D-Ala-D-Ala)-di-trans,octa-cis-undecaprenyl diphosphate + L-glutamine + ATP + H2O = beta-D-GlcNAc-(1->4)-Mur2Ac(oyl-L-Ala-D-isoglutaminyl-L-Lys-D-Ala-D-Ala)-di-trans,octa-cis-undecaprenyl diphosphate + L-glutamate + ADP + phosphate + H(+) [RHEA:57928]
  beta-D-GlcNAc-(1->4)-Mur2Ac(oyl-L-Ala-gamma-D-Glu-L-Lys-D-Ala-D-Ala)-di-trans,octa-cis-undecaprenyl diphosphate + ATP = beta-D-GlcNAc-(1->4)-Mur2Ac(oyl-L-Ala-gamma-D-O-P-Glu-L-Lys-D-Ala-D-Ala)-di-trans,octa-cis-undecaprenyl diphosphate + ADP [RHEA:59488]
  beta-D-GlcNAc-(1->4)-Mur2Ac(oyl-L-Ala-gamma-D-O-P-Glu-L-Lys-D-Ala-D-Ala)-di-trans,octa-cis-undecaprenyl diphosphate + NH4(+) = beta-D-GlcNAc-(1->4)-Mur2Ac(oyl-L-Ala-D-isoglutaminyl-L-Lys-D-Ala-D-Ala)-di-trans,octa-cis-undecaprenyl diphosphate + phosphate + H(+) [RHEA:57932]
Other members. Genes: CBF28_12495 (A0A430ASP1), CBF28_11435 (A0A430AV95)
